Alanine and Aspartate Metabolism in Coprothermobacter proteolyticus DSM 5265
Subsystem of EMBL GEMs Coprothermobacter proteolyticus DSM 5265, a genome-scale metabolic model of Coprothermobacter proteolyticus DSM 5265. It holds 6 reactions and 5 genes.
The model file names no subsystems; reactions are grouped by the subsystem or pathway that their identifiers have in BiGG, VMH, KEGG or MetaCyc, so a group may be only a fragment of its pathway.

1. Alanine racemase, EC 5.1.1.1
   L-Alanine <=> D-Alanine  (cytosol)
   Genes: WP_012544188.1

2. L-alanine transaminase, EC 2.6.1.2
   2-Oxoglutarate + L-Alanine <=> L-Glutamate + Pyruvate  (cytosol)
   Genes: WP_012544317.1

3. Aspartate transaminase, EC 2.6.1.1
   2-Oxoglutarate + L-Aspartate <=> L-Glutamate + Oxaloacetate  (cytosol)
   Genes: WP_012544317.1 or WP_012544531.1

4. E L-alanine-alpha-keto acid aminotransferase, EC 2.6.1.12
   L-Alanine + Oxaloacetate <=> L-Aspartate + Pyruvate  (cytosol)
   Genes: WP_012544531.1

5. Asparagine synthetase, EC 6.3.1.1
   L-Aspartate + ATP + Ammonium => AMP + L-Asparagine + H+ + Diphosphate  (cytosol)
   Genes: WP_012544853.1

6. Aspartate semialdehyde dehydrogenase  irreversible, EC 1.2.1.11
   4-Phospho-L-aspartate + H+ + NADPH => L-Aspartate 4-semialdehyde + NADP+ + Phosphate  (cytosol)
   Genes: WP_012543889.1

Genes: WP_012544188.1, WP_012544317.1, WP_012543889.1, WP_012544853.1, WP_012544531.1